Glycerolipid metabolism in unclassified Oscillibacter (metagenomic species pangenome msp_1085)
Subsystem of Gut microbiome atlas model msp_1085, a genome-scale metabolic model of unclassified Oscillibacter (metagenomic species pangenome msp_1085). It holds 7 reactions.
The model file names no subsystems; reactions are grouped by the subsystem or pathway that their identifiers have in BiGG, VMH, KEGG or MetaCyc, so a group may be only a fragment of its pathway.

reaction | equation | compartment | EC | gene rule | PMID
rxn00763: Glycerol:NAD+ oxidoreductase | NADH + H+ + D-Glyceraldehyde => NAD + Glycerol | cytosol | 1.1.1.1, 1.1.1.2, 1.1.1.21, 1.1.1.72 | - | -
rxn00615: ATP:glycerol 3-phosphotransferase | ATP + Glycerol => ADP + Glycerol-3-phosphate | cytosol | 2.7.1.30 | - | -
rxn05901: acyl-CoA:sn-glycerol-3-phosphate 1-O-acyltransferase | Glycerol-3-phosphate + Acyl-CoA => CoA + 1-Acyl-sn-glycerol 3-phosphate | cytosol | 2.3.1.15 | - | -
rxn00765: Glycerol:NADP+ oxidoreductase | NADPH + H+ + D-Glyceraldehyde => NADP + Glycerol | cytosol | 1.1.1.1, 1.1.1.2, 1.1.1.21, 1.1.1.72 | - | -
rxn00983: Glycerol-ester acylhydrolase | H2O + Glyceride => Carboxylic acid + H+ + Glycerol | cytosol | 3.1.1.23, 3.1.1.79 | - | -
rxn06850: Phosphatidylglycerol:membrane-derived-oligosaccharide-D-glucose | Phosphatidylglycerol + Diglucosyl-diacylglycerol <=> 1,2-Diacyl-sn-glycerol + Glycerophosphoglycoglycerolipid | cytosol | 2.7.8.20 | - | -
rxn06139: ATP:1,2-diacylglycerol 3-phosphotransferase | ATP + 1,2-Diacyl-sn-glycerol => ADP + 1,2-diacyl-sn-glycerol 3-phosphate | cytosol | 2.7.1.107 | - | -